# Redox homeostasis > tocopherol biosynthesis > phytyl-phosphate kinase (VTE6)

Organism: Miscanthus sinensis
Source: MapMan bin assignment (PLAZA 5.0)

Genes assigned to this bin (2):
- Misin05G248800
- Misin06G235900

Identifier: 10.6.8
Parent bin: Redox homeostasis > tocopherol biosynthesis
